Organism: Caproicibacter fermentans. Proteins placed by automatic annotation (unreviewed entries).

Sub-pathway: CO(2) and NH(3) from carbamoyl phosphate
Step 1 of 1: carbamate kinase (EC 2.7.2.2). Genes: arcC1 (CAFE_12300, A0A6N8HXJ1)
  hydrogencarbonate + NH4(+) + ATP = carbamoyl phosphate + ADP + H2O + H(+) [RHEA:10152]

Pathway: carbamoyl phosphate degradation (metabolic intermediate metabolism) in Caproicibacter fermentans.
